7,8-dihydroneopterin triphosphate biosynthesis in Psychrosphaera haliotis

Class: Cofactor biosynthesis. Proteins placed by automatic annotation (unreviewed entries).

Sub-pathway: 7,8-dihydroneopterin triphosphate from GTP
Step 1 of 1: GTP cyclohydrolase I (EC 3.5.4.16). Genes: folE2 (GNP35_11265, A0A6N8FBU8)
  GTP + H2O = 7,8-dihydroneopterin 3'-triphosphate + formate + H(+) [RHEA:17473]
